Glycine, serine and threonine metabolism - Asaia bogorensis
KEGG pathway abg00260
Organism: Asaia bogorensis (Prokaryotes > Bacteria > Alphaproteobacteria > Asaia)
Genes are placed on KEGG's reference pathway by orthology. The organism may not use every step.
Class: Metabolism > Amino acid metabolism

Serine is derived from 3-phospho-D-glycerate, an intermediate of glycolysis, and glycine is derived from serine. Threonine is an essential amino acid, which animals cannot synthesize. In bacteria and plants, threonine is derived from aspartate.

## Threonine biosynthesis, aspartate => homoserine => threonine (module M00018, complete in this genome)
Step 1: L-Aspartate => 4-Phospho-L-aspartate. ATP + L-Aspartate <=> ADP + 4-Phospho-L-aspartate (R00480, EC 2.7.2.4). Catalysed by aspartate kinase: Asbog_01161.
Step 2: 4-Phospho-L-aspartate => L-Aspartate 4-semialdehyde. L-Aspartate 4-semialdehyde + Orthophosphate + NADP+ <=> 4-Phospho-L-aspartate + NADPH + H+ (R02291, EC 1.2.1.11). Catalysed by aspartate-semialdehyde dehydrogenase: Asbog_00401.
Step 3: L-Aspartate 4-semialdehyde <=> L-Homoserine. L-Homoserine + NAD+ <=> L-Aspartate 4-semialdehyde + NADH + H+ (R01773, EC 1.1.1.3). Catalysed by homoserine dehydrogenase: Asbog_00122. Alternatively: L-Homoserine + NADP+ <=> L-Aspartate 4-semialdehyde + NADPH + H+ (R01775, EC 1.1.1.3). Catalysed by homoserine dehydrogenase: Asbog_00122.
Step 4: L-Homoserine => O-Phospho-L-homoserine. ATP + L-Homoserine <=> ADP + O-Phospho-L-homoserine (R01771, EC 2.7.1.39). Catalysed by homoserine kinase type II: Asbog_00992.
Step 5: O-Phospho-L-homoserine => L-Threonine. O-Phospho-L-homoserine + H2O <=> L-Threonine + Orthophosphate (R01466, EC 4.2.3.1). Catalysed by threonine synthase: thrC (Asbog_01814).

## Serine biosynthesis, glycerate-3P => serine (module M00020, complete in this genome)
Step 1: 3-Phospho-D-glycerate <=> 3-Phosphonooxypyruvate. 3-Phospho-D-glycerate + NAD+ <=> 3-Phosphonooxypyruvate + NADH + H+ (R01513, EC 1.1.1.95). Catalysed by D-3-phosphoglycerate dehydrogenase / 2-oxoglutarate reductase: Asbog_01129.
Step 2: 3-Phosphonooxypyruvate <=> O-Phospho-L-serine. O-Phospho-L-serine + 2-Oxoglutarate <=> 3-Phosphonooxypyruvate + L-Glutamate (R04173, EC 2.6.1.52). Catalysed by phosphoserine aminotransferase: Asbog_00604.
Step 3: O-Phospho-L-serine => L-Serine. O-Phospho-L-serine + H2O <=> L-Serine + Orthophosphate (R00582, EC 3.1.3.3). Catalysed by phosphoserine phosphatase: serB (Asbog_00433).

## Glycine cleavage system (module M00621, complete in this genome)
Step 1: Glycine + Lipoylprotein <=> [Protein]-S8-aminomethyldihydrolipoyllysine + CO2 (R03425, EC 1.4.4.2). Catalysed by glycine cleavage system P protein (glycine dehydrogenase): gcvP (Asbog_00499).
Step 2: [Protein]-S8-aminomethyldihydrolipoyllysine + Tetrahydrofolate <=> Dihydrolipoylprotein + 5,10-Methylenetetrahydrofolate + Ammonia (R04125, EC 2.1.2.10). Catalysed by glycine cleavage system T protein (aminomethyltransferase): gcvT (Asbog_00497).
Step 3: Dihydrolipoylprotein => Lipoylprotein. Dihydrolipoylprotein + NAD+ <=> Lipoylprotein + NADH + H+ (R03815, EC 1.8.1.4). Catalysed by dihydrolipoyl dehydrogenase: Asbog_00396, Asbog_01245.
Step 4: From the substrate of step 2: Glycine + Tetrahydrofolate => Ammonia + 5,10-Methylenetetrahydrofolate. Glycine + Tetrahydrofolate + NAD+ <=> 5,10-Methylenetetrahydrofolate + Ammonia + CO2 + NADH + H+ (R01221, EC 1.4.1.27). Catalysed by glycine cleavage system P protein (glycine dehydrogenase): gcvP; dihydrolipoyl dehydrogenase: Asbog_00396, Asbog_01245; glycine cleavage system T protein (aminomethyltransferase): gcvT; glycine cleavage system H protein: gcvH (Asbog_00498).

## Further reactions
  Glycine <=> L-Serine. 5,10-Methylenetetrahydrofolate + Glycine + H2O <=> Tetrahydrofolate + L-Serine (R00945, EC 2.1.2.1). Catalysed by glycine hydroxymethyltransferase: glyA (Asbog_01588).
  L-Serine => Pyruvate. L-Serine <=> Pyruvate + Ammonia (R00220, EC 4.3.1.17, 4.3.1.19). Catalysed by L-serine dehydratase: Asbog_02432; threonine dehydratase: Asbog_02019.
  L-Threonine <=> Glycine. L-Threonine <=> Glycine + Acetaldehyde (R00751, EC 4.1.2.48). Catalysed by threonine aldolase: Asbog_00197, Asbog_00423.
  Glycine => 5-Aminolevulinate. Succinyl-CoA + Glycine <=> 5-Aminolevulinate + CoA + CO2 (R00830, EC 2.3.1.37). Catalysed by 5-aminolevulinate synthase: Asbog_02148.
  Glycine <=> L-Allothreonine. L-Allothreonine <=> Glycine + Acetaldehyde (R06171, EC 4.1.2.48). Catalysed by threonine aldolase: Asbog_00197, Asbog_00423.
  L-Allothreonine => L-2-Amino-3-oxobutanoic acid. L-Allothreonine + NADP+ <=> L-2-Amino-3-oxobutanoic acid + NADPH + H+ (R10851, EC 1.1.1.381). Catalysed by 3-hydroxy acid dehydrogenase / malonic semialdehyde reductase: Asbog_00412.
  L-Threonine => 2-Oxobutanoate. L-Threonine <=> 2-Oxobutanoate + Ammonia (R00996, EC 4.3.1.19). Catalysed by threonine dehydratase: Asbog_02019.
  L-Serine <=> D-Serine (R00589, EC 5.1.1.10). Catalysed by amino-acid racemase: Asbog_00107.
  L-Serine => Phosphatidylserine. CDP-diacylglycerol + L-Serine <=> CMP + Phosphatidylserine (R01800, EC 2.7.8.8). Catalysed by CDP-diacylglycerol---serine O-phosphatidyltransferase: Asbog_00883.
  L-Serine => L-Tryptophan. L-Serine + Indoleglycerol phosphate <=> L-Tryptophan + D-Glyceraldehyde 3-phosphate + H2O (R02722, EC 4.2.1.20). Catalysed by tryptophan synthase alpha chain: trpA (Asbog_02754); tryptophan synthase beta chain: trpB (Asbog_02753).
  D-Glycerate <=> Hydroxypyruvate. D-Glycerate + NAD+ <=> Hydroxypyruvate + NADH + H+ (R01388, EC 1.1.1.81). Catalysed by glyoxylate/hydroxypyruvate reductase: Asbog_00332, Asbog_02552.
  D-Glycerate <=> Hydroxypyruvate. D-Glycerate + NADP+ <=> Hydroxypyruvate + NADPH + H+ (R01392, EC 1.1.1.79, 1.1.1.81). Catalysed by glyoxylate/hydroxypyruvate reductase: Asbog_00332, Asbog_02552.
  D-Glycerate => 2-Phospho-D-glycerate. D-Glycerate + ATP <=> 2-Phospho-D-glycerate + ADP (R08572, EC 2.7.1.165). Catalysed by glycerate 2-kinase: Asbog_02727.
  2-Phospho-D-glycerate <=> 3-Phospho-D-glycerate (R01518, EC 5.4.2.12). Catalysed by 2,3-bisphosphoglycerate-independent phosphoglycerate mutase: Asbog_00780.

## Modules complete in this genome
  Serine biosynthesis, glycerate-3P => serine (M00020)
  Threonine biosynthesis, aspartate => homoserine => threonine (M00018)
  Glycine cleavage system (M00621)
